A KEGG organism pathway
Organism: Ruminococcaceae bacterium CPB6 (Prokaryotes > Bacteria > Clostridia > unclassified Oscillospiraceae)
Genes are placed on KEGG's reference pathway by orthology. The organism may not use every step.

Reactions:
  L-Alanine <=> D-Alanine (R00401, EC 5.1.1.1). Catalysed by alanine racemase: B6259_07870.
  D-Glutamate => UDP-N-acetylmuramoyl-L-alanyl-D-glutamate. ATP + UDP-N-acetylmuramoyl-L-alanine + D-Glutamate <=> ADP + Orthophosphate + UDP-N-acetylmuramoyl-L-alanyl-D-glutamate (R02783, EC 6.3.2.9). Catalysed by UDP-N-acetylmuramoylalanine--D-glutamate ligase: B6259_00745.
  N-Acetyl-D-glutamate <=> N-Acetyl-L-glutamate (R13097, EC 5.1.1.25). Catalysed by L-Ala-D/L-Glu epimerase / N-acetyl-D-glutamate racemase: B6259_08665.
  L-Glutamate <=> D-Glutamate (R00260, EC 5.1.1.3). Catalysed by glutamate racemase: B6259_08975.
  LL-2,6-Diaminoheptanedioate <=> meso-2,6-Diaminoheptanedioate (R02735, EC 5.1.1.7). Catalysed by diaminopimelate epimerase: B6259_04050.
  meso-2,6-Diaminoheptanedioate => L-Lysine. meso-2,6-Diaminoheptanedioate <=> L-Lysine + CO2 (R00451, EC 4.1.1.20). Catalysed by diaminopimelate decarboxylase: B6259_05105.

This pathway is D-Amino acid metabolism - Ruminococcaceae bacterium CPB6.
KEGG pathway rbp00470
Class: Metabolism > Metabolism of other amino acids
